Methylglyoxal degradation in Monilinia fructicola

Class: Secondary metabolite metabolism. Proteins placed by automatic annotation (unreviewed entries).

Sub-pathway: (R)-lactate from methylglyoxal
Step 1 of 2: lactoylglutathione lyase (EC 4.4.1.5). Genes: EYC84_009621 (A0A5M9JDN6)
  (R)-S-lactoylglutathione = methylglyoxal + glutathione [RHEA:19069]
Step 2 of 2: hydroxyacylglutathione hydrolase (EC 3.1.2.6). Genes: EYC84_003378 (A0A5M9JTF3)
  an S-(2-hydroxyacyl)glutathione + H2O = a 2-hydroxy carboxylate + glutathione + H(+) [RHEA:21864]
